MapMan bin: Cytoskeleton organisation > actin and tubulin folding > Prefoldin co-chaperone complex > component PFD4
Species: Lotus japonicus
Database: MapMan bin assignment (PLAZA 5.0)
Identifier: 20.3.2.4
Parent bin: Cytoskeleton organisation > actin and tubulin folding > Prefoldin co-chaperone complex

Genes assigned to this bin (1):
- Lj5g0026442
